Organism: Cronobacter turicensis z3032. Proteins placed by automatic annotation (unreviewed entries).

Other members. Genes: mdoC (Ctu_16260, C9Y0W0), mdoG (Ctu_16270, C9Y0W1), mdoH (Ctu_16280, C9Y0W2), mdoD (Ctu_22380, C9Y510)

Pathway: osmoregulated periplasmic glucan (OPG) biosynthesis (glycan metabolism) in Cronobacter turicensis z3032.
